Organism: Alloacidobacterium dinghuense 4Y35, genome GCF_014274465.1 (Acidobacteriota); 13 of 16 orthologous groups of one pathway present.

- GltA, Citrate synthase (COG0372; EC 2.3.3.16): H7849_RS04985 (WP_186744656.1, 377 aa)
  oxaloacetate + acetyl-CoA + H2O = citrate + CoA + H(+)
- AcnA, Aconitase A (COG1048; EC 4.2.1.3): H7849_RS18205 (WP_186741325.1, 935 aa)
  citrate = D-threo-isocitrate
- Icd, Isocitrate dehydrogenase (COG0538; EC 1.1.1.42): H7849_RS07880 (WP_186745495.1, 466 aa)
  D-threo-isocitrate + NADP(+) = 2-oxoglutarate + CO2 + NADPH
- LeuB, Isocitrate dehydrogenase (COG0473; EC 1.1.1.42): H7849_RS00405 (WP_186743485.1, 340 aa), H7849_RS00870 (WP_186743562.1, 369 aa), H7849_RS10290 (WP_186746259.1, 147 aa)
  D-threo-isocitrate + NADP(+) = 2-oxoglutarate + CO2 + NADPH
- SucA, 2-oxoglutarate dehydrogenase complex, dehydrogenase (E1) component (COG0567; EC 1.2.4.2): H7849_RS26275 (WP_186743388.1, 835 aa)
  N(6)-[(R)-lipoyl]-L-lysyl-[protein] + 2-oxoglutarate + H(+) = N(6)-[(R)-S(8)-succinyldihydrolipoyl]-L-lysyl-[protein] + CO2
- SucD, Succinyl-CoA synthetase, alpha subunit (COG0074; EC 6.2.1.5): H7849_RS24485 (WP_186743071.1, 291 aa)
  succinate + ATP + CoA = succinyl-CoA + ADP + phosphate
- SucC, Succinyl-CoA synthetase, beta subunit (COG0045; EC 6.2.1.5): H7849_RS24480 (WP_186743070.1, 392 aa)
  succinate + ATP + CoA = succinyl-CoA + ADP + phosphate
- SdhA, Succinate dehydrogenase, flavoprotein subunit (COG1053; EC 1.3.5.1): H7849_RS06140 (WP_186745015.1, 604 aa), H7849_RS09310 (WP_186745935.1, 637 aa)
  a quinone + succinate = fumarate + a quinol
- SdhB/FrdB, Succinate dehydrogenase, Fe-S protein subunit (COG0479; EC 1.3.5.1): H7849_RS06135 (WP_186745013.1, 245 aa), H7849_RS09315 (WP_186745937.1, 266 aa)
  a quinone + succinate = fumarate + a quinol
- TtdA, Fumarate hydratase class I, N-terminal domain (COG1951; EC 4.2.1.2): H7849_RS00255 (WP_186743457.1, 507 aa)
  (S)-malate = fumarate + H2O
- FumA, Fumarate hydratase class I, C-terminal domain (COG1838; EC 4.2.1.2): H7849_RS00255 (WP_186743457.1, 507 aa)
  (S)-malate = fumarate + H2O
- FumC, Fumarase hydratase, class II (COG0114; EC 4.2.1.2): H7849_RS06155 (WP_186745020.1, 479 aa), H7849_RS14815 (WP_222439655.1, 101 aa)
  (S)-malate = fumarate + H2O
- Mdh, Malate dehydrogenase (COG0039; EC 1.1.1.37): H7849_RS07875 (WP_186745493.1, 308 aa), H7849_RS23925 (WP_186742981.1, 363 aa)
  (S)-malate + NAD(+) = oxaloacetate + NADH + H(+)
Not found in this genome: AcnB (COG1049), IcdM (COG2838), AllD (COG2055)

Pathway or system: TCA cycle.
